One subsystem of AGORA2 Achromobacter xylosoxidans ERR2221244, a genome-scale metabolic model of Achromobacter xylosoxidans ERR2221244, version 2.01: 8 reactions and 8 genes.

1. 2,5-dioxopentanoate:NADP+ 5-oxidoreductase, EC 1.2.1.3, 1.2.1.26
   2,5-Dioxopentanoate + H2O + NADP+ <=> 2-Oxoglutarate + 2 H+ + NADPH  (cytosol)
   Genes: ERR2221244.contigs.RAST.CDS.4416

2. arabinose-5-phosphate isomerase, EC 5.3.1.13
   D-ribulose 5-phosphate(2-) <=> D-Arabinose 5-phosphate  (cytosol)
   Genes: ERR2221244.contigs.RAST.CDS.2701

3. L-arabinitol:NADP oxidoreductase, EC 1.1.1.21
   L-arabinitol + NADP+ <=> L-arabinose + H+ + NADPH  (cytosol)
   Genes: ERR2221244.contigs.RAST.CDS.1972

4. altronate hydrolase, EC 4.2.1.7
   D-Altronate => 2-Dehydro-3-deoxy-D-gluconate + H2O  (cytosol)
   Genes: ERR2221244.contigs.RAST.CDS.1230

5. 2-dehydro-3-deoxygluconokinase, EC 2.7.1.178, 2.7.1.45
   2-Dehydro-3-deoxy-D-gluconate + ATP => 2-Dehydro-3-deoxy-D-gluconate 6-phosphate + ADP + H+  (cytosol)
   Genes: ERR2221244.contigs.RAST.CDS.2242

6. Mannonate oxidoreductase, EC 1.1.1.57
   D-Mannonate + NAD+ <=> D-Fructuronate + H+ + NADH  (cytosol)
   Genes: ERR2221244.contigs.RAST.CDS.5270 or ERR2221244.contigs.RAST.CDS.1184

7. xylose isomerase, EC 5.3.1.5
   aldehydo-D-xylose <=> D-xylulose  (cytosol)

8. D-Xylonate hydro-lyase, EC 4.2.1.82
   D-Xylonate => 2-Dehydro-3-deoxy-D-xylonate + H2O  (cytosol)
   Genes: ERR2221244.contigs.RAST.CDS.2044

Genes: ERR2221244.contigs.RAST.CDS.4416, ERR2221244.contigs.RAST.CDS.2701, ERR2221244.contigs.RAST.CDS.1972, ERR2221244.contigs.RAST.CDS.1230, ERR2221244.contigs.RAST.CDS.2242, ERR2221244.contigs.RAST.CDS.5270, ERR2221244.contigs.RAST.CDS.1184, ERR2221244.contigs.RAST.CDS.2044

Subsystem: Pentose and glucuronate interconversions